One subsystem of AGORA2 Campylobacter ureolyticus UMB0112, a genome-scale metabolic model of Campylobacter ureolyticus UMB0112, version 2.01: 10 reactions and 10 genes.

- 2 ATP + L-glutamine + H2O + Bicarbonate => 2 ADP + Carbamoyl phosphate + L-glutamate + 2 H+ + phosphate in the cytosol. Carbamoyl-Phosphate Synthase (Glutamine-Hydrolysing) (EC 6.3.5.5), encoded by unknown gene and CYJ41_RS04870.
- L-aspartate + Carbamoyl phosphate => N-Carbamoyl-L-aspartate + H+ + phosphate in the cytosol. aspartate carbamoyltransferase (EC 2.1.3.2), encoded by CYJ41_RS06385.
- (S)-dihydroorotate + H2O <=> N-Carbamoyl-L-aspartate + H+ in the cytosol. Dihydroorotase (EC 3.5.2.3), encoded by CYJ41_RS06380.
- ATP + L-glutamine + H2O + UTP => ADP + CTP + L-glutamate + 2 H+ + phosphate in the cytosol. CTP Synthase (Glutamine) (EC 6.3.4.2), encoded by CYJ41_RS04590.
- (S)-dihydroorotate + Ubiquinone-8 => Orotate + Ubiquinol-8 in the cytosol. dihydoorotic acid dehydrogenase (quinone8) (EC 1.3.5.2), encoded by CYJ41_RS05960.
- Orotate + 5-Phospho-alpha-D-ribose 1-diphosphate => Orotidine 5-phosphate + Diphosphate in the cytosol. Orotidine-5-phosphate pyrophosphate phosphoribosyltransferase (EC 2.4.2.10), encoded by CYJ41_RS04425.
- H+ + Orotidine 5-phosphate => CO2 + UMP in the cytosol. Orotidine-5-Phosphate Decarboxylase (EC 4.1.1.23), encoded by CYJ41_RS04430.
- (S)-dihydroorotate + Menaquinone 8 => Menaquinol 8 + Orotate in the cytosol. dihydroorotic acid (menaquinone-8) (EC 1.3.5.2), encoded by CYJ41_RS05960.
- GTP + Thymidine => dTMP + GDP + H+ in the cytosol. thymidine kinase GTPThymidine (EC 2.7.1.21), no gene assigned.
- alpha-D-Ribose 5-phosphate + uracil <=> H2O + Pseudouridine 5-phosphate in the cytosol. yUMP synthetase (EC 4.2.1.70), encoded by (CYJ41_RS02800 and CYJ41_RS02220) or unknown genes and CYJ41_RS06325 and unknown genes.

Subsystem: Pyrimidine synthesis